One subsystem of EMBL GEMs Lysobacter arseniciresistens ZS79, a genome-scale metabolic model of Lysobacter arseniciresistens ZS79: 4 reactions and 1 gene.
The model file names no subsystems; reactions are grouped by the subsystem or pathway that their identifiers have in BiGG, VMH, KEGG or MetaCyc, so a group may be only a fragment of its pathway.

- O2 + 3,4-Dihydroxybenzoate → 2 H+ + Cis,cis-Butadiene-1,2,4-tricarboxylate in the cytosol. Protocatechuate 3 4 dioxygenase (EC 1.13.11.3), no gene assigned.
- H+ + Cis,cis-Butadiene-1,2,4-tricarboxylate → 4-Carboxymuconolactone in the cytosol. MUCCY kt (EC 5.5.1.2), no gene assigned.
- H+ + 4-Carboxymuconolactone → CO2 + 5-Oxo-4,5-dihydrofuran-2-acetate in the cytosol. 4CMLCL kt (EC 4.1.1.44), no gene assigned.
- H2O + 5-Oxo-4,5-dihydrofuran-2-acetate → H+ + 3-Oxoadipate in the cytosol. 3-oxoadipate enol-lactone hydrolase (EC 3.1.1.24), encoded by WP_052101286.1.

Subsystem: Aromatic Compounds Degradation, B Ketoadipate pathway